Molybdopterin biosynthesis in Boudabousia tangfeifanii

Class: Cofactor biosynthesis. Proteins placed by automatic annotation (unreviewed entries).

Member: molybdopterin molybdotransferase (EC 2.10.1.1). Genes: BK816_02365 (A0A1D9MJ08), BK816_06935 (A0A1D9ML71)
  adenylyl-molybdopterin + molybdate = Mo-molybdopterin + AMP + H(+) [RHEA:35047]
Member: GTP 3',8-cyclase (EC 4.1.99.22). Genes: moaA (BK816_06915, A0A1D9MLL3)
  GTP + AH2 + S-adenosyl-L-methionine = (8S)-3',8-cyclo-7,8-dihydroguanosine 5'-triphosphate + 5'-deoxyadenosine + L-methionine + A + H(+) [RHEA:49576]
Member: cyclic pyranopterin monophosphate synthase (EC 4.6.1.17). Genes: moaC (BK816_06940, A0A1D9MLA5)
  (8S)-3',8-cyclo-7,8-dihydroguanosine 5'-triphosphate = cyclic pyranopterin phosphate + diphosphate [RHEA:49580]
Other members. Genes: BK816_06910 (A0A1D9MLI3)
